Pathway: disulfiram pharmacodynamics pathway
Species: Chlorocebus sabaeus
Database: Rat Genome Database Pathway Ontology annotations
Description: The pathway of disulfiram-target interaction and of the biochemical or physiological responses to drug. The drug inhibits the enzyme acetaldehyde dehydrogenase and also appears to prevent the breakdown of dopamine. Disulfiram is used in the treatment of chronic alcoholism and also cocaine dependence. Genetic variations can cause differences in the response of the organism to the drug.
Identifier: PW:0002065
Parent terms: is a disulfiram drug pathway
Evidence codes: ISO sequence orthology

Genes annotated directly: ISO from SMPDB (23):
GOT1, DDC, LOC119618631, AOC1, CAT, COMT, HGD, MIF, TYR, MAOA, CYP2E1, PNMT, FAH, ALDH2, ACSS2, HAAO, DBH, ALDH1B1, GSTZ1, HPD, TAT, DCT, ALDH3A1
